Fluorobenzoate degradation - Streptomyces decoyicus
KEGG pathway sdw00364
Organism: Streptomyces decoyicus (Prokaryotes > Bacteria > Actinomycetota > Streptomyces)
Projected from a reference pathway through KEGG orthologs, so not all of it need apply to this organism.
Class: Metabolism > Xenobiotics biodegradation and metabolism

## Reactions
Bromoxynil => 3,5-Dibromo-4-hydroxybenzamide. Bromoxynil + H2O <=> 3,5-Dibromo-4-hydroxybenzamide (R07780, EC 4.2.1.84). Catalysed by nitrile hydratase subunit alpha: K7C20_09680.
5-Fluoromuconolactone => 2-Maleylacetate. 5-Fluoromuconolactone + H2O <=> 2-Maleylacetate + Hydrofluoric acid (R08120, EC 3.1.1.45). Catalysed by carboxymethylenebutenolidase: K7C20_02595.
4-Fluoromuconolactone => 2-Maleylacetate. 4-Fluoromuconolactone + H2O <=> 2-Maleylacetate + Hydrofluoric acid (R08121, EC 3.1.1.45). Catalysed by carboxymethylenebutenolidase: K7C20_02595.
